# Multi-process regulation > phosphatidylinositol and inositol phosphate system

Organism: Physcomitrium patens
Source: MapMan bin assignment (MapMan store resource 542)

Multi-process regulation > phosphatidylinositol and inositol phosphate system > biosynthesis (35):
pp3c10_12670v3.1 pp3c10_14490v3.1 pp3c10_300v3.1 pp3c10_7770v3.1 pp3c10_8910v3.1 pp3c10_9870v3.1 pp3c11_15230v3.1 pp3c11_21220v3.1 pp3c12_13560v3.1 pp3c12_17000v3.1 pp3c12_23160v3.1 pp3c12_540v3.1 pp3c14_17850v3.1 pp3c15_16610v3.1 pp3c19_5330v3.1 pp3c1_36100v3.1 pp3c1_38570v3.1 pp3c22_16130v3.1 pp3c22_1940v3.1 pp3c22_930v3.1 pp3c2_21670v3.1 pp3c2_26170v3.1 pp3c2_3430v3.1 pp3c3_15340v3.1 pp3c3_18340v3.1
pp3c3_30990v3.1 pp3c3_34460v3.1 pp3c4_10100v3.1 pp3c4_1020v3.1 pp3c5_11330v3.1 pp3c5_19540v3.1 pp3c6_11330v3.1 pp3c7_5880v3.1 pp3c9_13950v3.1 pp3c9_16810v3.1

Multi-process regulation > phosphatidylinositol and inositol phosphate system > degradation (38):
- pp3c12_10860v3.1
- pp3c15_20440v3.1
- pp3c15_2850v3.1
- pp3c16_2270v3.1
- pp3c18_13030v3.1
- pp3c18_1400v3.1
- pp3c18_20050v3.1
- pp3c19_18320v3.1
- pp3c19_21170v3.1
- pp3c19_6880v3.1
- pp3c1_32990v3.1
- pp3c1_32995v3.1
- pp3c20_9930v3.1
- pp3c21_18140v3.1
- pp3c21_20640v3.1
- pp3c21_5760v3.1
- pp3c21_6740v3.1
- pp3c21_8410v3.1
- pp3c22_10340v3.1
- pp3c22_14420v3.1
- pp3c22_15020v3.1
- pp3c22_4630v3.1
- pp3c22_8620v3.1
- pp3c24_19290v3.1
- pp3c25_8050v3.1
- pp3c25_8060v3.1
- pp3c27_3390v3.1
- pp3c2_24100v3.1
- pp3c3_20420v3.1
- pp3c3_31010v3.1
- pp3c4_19490v3.1
- pp3c4_950v3.1
- pp3c5_9070v3.1
- pp3c7_11210v3.1
- pp3c7_11220v3.1
- pp3c8_22080v3.1
- pp3c8_5490v3.1
- pp3c8_7650v3.1

Multi-process regulation > phosphatidylinositol and inositol phosphate system > phosphatidylinositol 3,5-bisphosphate signalling (14):
- pp3c14_13540v3.1
- pp3c25_8050v3.1
- pp3c11_22930v3.1
- pp3c25_8060v3.1
- pp3c15_20440v3.1
- pp3c19_2600v3.1
- pp3c17_19810v3.1
- pp3c22_5210v3.1
- pp3c5_9070v3.1
- pp3c8_19610v3.1
- pp3c7_100v3.1
- pp3c15_2850v3.1
- pp3c17_4720v3.1
- pp3c14_12410v3.1

Identifier: 27.6
Parent bin: Multi-process regulation
Child terms with annotated genes: Multi-process regulation > phosphatidylinositol and inositol phosphate system > biosynthesis (35); Multi-process regulation > phosphatidylinositol and inositol phosphate system > degradation (38); Multi-process regulation > phosphatidylinositol and inositol phosphate system > phosphatidylinositol 3,5-bisphosphate signalling (14)
